Organism: Vanilla planifolia
Source: MapMan bin assignment (PLAZA 5.0)

Protein (4):
HPP92_016822, HPP92_028529, HPP92_028518, HPP92_016802

Protein (1):
HPP92_013898

Protein (1):
HPP92_006047

MapMan bin: Cytoskeleton organisation > microtubular network > microtubule dynamics > microtubule (MT) plus-end-tracking
Identifier: 20.1.5.1
Parent bin: Cytoskeleton organisation > microtubular network > microtubule dynamics
Child terms with annotated genes: Cytoskeleton organisation > microtubular network > microtubule dynamics > microtubule (MT) plus-end-tracking > MT plus-end-tracking protein (EB1) (4); Cytoskeleton organisation > microtubular network > microtubule dynamics > microtubule (MT) plus-end-tracking > MT plus-end-tracking protein (GPT) (1); Cytoskeleton organisation > microtubular network > microtubule dynamics > microtubule (MT) plus-end-tracking > MT plus-end-tracking protein (SPR1) (1)
